Polypeptide chain elongation in Fodinibius halophilus

Class: Protein biosynthesis. Proteins placed by automatic annotation (unreviewed entries).

Other members. Genes: efp (G3569_05895, A0A6M1SWE1)
